# Cell cycle organisation > cytokinesis > preprophase microtubule organization > TON1-TRM-PP2A (TTP) preprophase band formation complex > PP2A-phosphatase regulatory component TON2/FASS

Organism: Micromonas commoda
Source: MapMan bin assignment (PLAZA 5.0)

Genes assigned to this bin (1):
- MCO11G522

Identifier: 13.4.1.2.5
Parent bin: Cell cycle organisation > cytokinesis > preprophase microtubule organization > TON1-TRM-PP2A (TTP) preprophase band formation complex
